EMBL GEMs Acinetobacter rudis DSM 24031: Transport, Inner Membrane
Organism: Acinetobacter rudis DSM 24031
176 reactions and 77 genes.
The model file names no subsystems; reactions are grouped by the subsystem or pathway that their identifiers have in BiGG, VMH, KEGG or MetaCyc, so a group may be only a fragment of its pathway.

- 1,2-Diacyl-sn-glycerol (ditetradec-7-enoyl, n-C14:1) [periplasm] → 1,2-Diacyl-sn-glycerol (ditetradec-7-enoyl, n-C14:1) [cytosol]. 1,2 diacylglycerol transport via flipping (periplasm to cytoplasm, n-C14:1), no gene assigned.
- 1,2-Diacyl-sn-glycerol (dihexadec-9-enoyl, n-C16:1) [periplasm] → 1,2-Diacyl-sn-glycerol (dihexadec-9-enoyl, n-C16:1) [cytosol]. 1,2 diacylglycerol transport via flipping (periplasm to cytoplasm, n-C16:1), no gene assigned.
- (R)-Propane-1,2-diol [periplasm] ⇌ (R)-Propane-1,2-diol [cytosol]. (R)-Propane-1,2-diol facilitated transport (periplasm), no gene assigned.
- (S)-Propane-1,2-diol [periplasm] ⇌ (S)-Propane-1,2-diol [cytosol]. (S)-Propane-1,2-diol facilitated transport (periplasm), no gene assigned.
- 2-Acyl-sn-glycero-3-phosphoethanolamine (n-C12:0) [periplasm] → 2-Acyl-sn-glycero-3-phosphoethanolamine (n-C12:0) [cytosol]. 2-Acyl-sn-glycero-3-phosphoethanolamine (n-C12:0) transporter via facilitated diffusion (periplasm), no gene assigned.
- 2-Acyl-sn-glycero-3-phosphoethanolamine (n-C14:0) [periplasm] → 2-Acyl-sn-glycero-3-phosphoethanolamine (n-C14:0) [cytosol]. 2-Acyl-sn-glycero-3-phosphoethanolamine (n-C14:0) transporter via facilitated diffusion (periplasm), no gene assigned.
- 2-Acyl-sn-glycero-3-phosphoethanolamine (n-C14:1) [periplasm] → 2-Acyl-sn-glycero-3-phosphoethanolamine (n-C14:1) [cytosol]. 2-Acyl-sn-glycero-3-phosphoethanolamine (n-C14:1) transporter via facilitated diffusion (periplasm), no gene assigned.
- 2-Acyl-sn-glycero-3-phosphoethanolamine (n-C16:0) [periplasm] → 2-Acyl-sn-glycero-3-phosphoethanolamine (n-C16:0) [cytosol]. 2-Acyl-sn-glycero-3-phosphoethanolamine (n-C16:0) transporter via facilitated diffusion (periplasm), no gene assigned.
- 2-Acyl-sn-glycero-3-phosphoethanolamine (n-C16:1) [periplasm] → 2-Acyl-sn-glycero-3-phosphoethanolamine (n-C16:1) [cytosol]. 2-Acyl-sn-glycero-3-phosphoethanolamine (n-C16:1) transporter via facilitated diffusion (periplasm), no gene assigned.
- 2-Acyl-sn-glycero-3-phosphoethanolamine (n-C18:0) [periplasm] → 2-Acyl-sn-glycero-3-phosphoethanolamine (n-C18:0) [cytosol]. 2-Acyl-sn-glycero-3-phosphoethanolamine (n-C18:0) transporter via facilitated diffusion (periplasm), no gene assigned.
- 2-Acyl-sn-glycero-3-phosphoethanolamine (n-C18:1) [periplasm] → 2-Acyl-sn-glycero-3-phosphoethanolamine (n-C18:1) [cytosol]. 2-Acyl-sn-glycero-3-phosphoethanolamine (n-C18:1) transporter via facilitated diffusion (periplasm), no gene assigned.
- 2-Acyl-sn-glycero-3-phosphoglycerol (n-C12:0) [periplasm] → 2-Acyl-sn-glycero-3-phosphoglycerol (n-C12:0) [cytosol]. 2-Acyl-sn-glycero-3-phosphoglycerol (n-C12:0) transporter via facilitated diffusion (periplasm), no gene assigned.
- 2-Acyl-sn-glycero-3-phosphoglycerol (n-C14:0) [periplasm] → 2-Acyl-sn-glycero-3-phosphoglycerol (n-C14:0) [cytosol]. 2-Acyl-sn-glycero-3-phosphoglycerol (n-C14:0) transporter via facilitated diffusion (periplasm), no gene assigned.
- 2-Acyl-sn-glycero-3-phosphoglycerol (n-C14:1) [periplasm] → 2-Acyl-sn-glycero-3-phosphoglycerol (n-C14:1) [cytosol]. 2-Acyl-sn-glycero-3-phosphoglycerol (n-C14:1) transporter via facilitated diffusion (periplasm), no gene assigned.
- 2-Acyl-sn-glycero-3-phosphoglycerol (n-C16:0) [periplasm] → 2-Acyl-sn-glycero-3-phosphoglycerol (n-C16:0) [cytosol]. 2-Acyl-sn-glycero-3-phosphoglycerol (n-C16:0) transporter via facilitated diffusion (periplasm), no gene assigned.
- 2-Acyl-sn-glycero-3-phosphoglycerol (n-C16:1) [periplasm] → 2-Acyl-sn-glycero-3-phosphoglycerol (n-C16:1) [cytosol]. 2-Acyl-sn-glycero-3-phosphoglycerol (n-C16:1) transporter via facilitated diffusion (periplasm), no gene assigned.
- 2-Acyl-sn-glycero-3-phosphoglycerol (n-C18:0) [periplasm] → 2-Acyl-sn-glycero-3-phosphoglycerol (n-C18:0) [cytosol]. 2-Acyl-sn-glycero-3-phosphoglycerol (n-C18:0) transporter via facilitated diffusion (periplasm), no gene assigned.
- 2-Acyl-sn-glycero-3-phosphoglycerol (n-C18:1) [periplasm] → 2-Acyl-sn-glycero-3-phosphoglycerol (n-C18:1) [cytosol]. 2-Acyl-sn-glycero-3-phosphoglycerol (n-C18:1) transporter via facilitated diffusion (periplasm), no gene assigned.
- H+ [periplasm] + 3,4-Dihydroxybenzoate [periplasm] ⇌ H+ [cytosol] + 3,4-Dihydroxybenzoate [cytosol]. 3,4DHBZ1t LPAREN pp RPAREN, encoded by WP_016656216.1.
- 3,4-Dihydroxy-trans-cinnamate [periplasm] ⇌ 3,4-Dihydroxy-trans-cinnamate [cytosol]. DHCINM transport via diffusion   periplasm, no gene assigned.
- H+ [periplasm] + 3-Methylbutanoic acid [periplasm] → H+ [cytosol] + 3-Methylbutanoic acid [cytosol]. H+/Isovalerate symport (periplasm), no gene assigned.
- H+ [periplasm] + 3-Oxoadipate [periplasm] ⇌ H+ [cytosol] + 3-Oxoadipate [cytosol]. 3OXOADPt LPAREN pp RPAREN, encoded by WP_016656724.1.
- H+ [periplasm] + 4-Hydroxyphenylacetate [periplasm] → H+ [cytosol] + 4-Hydroxyphenylacetate [cytosol]. 4 hydroxyphenylacetate transport in via proton symport periplasm, encoded by WP_016655370.1 or WP_016655940.1 or WP_016656206.1 or WP_016657140.1.
- 4-Aminobutanoate [periplasm] + H+ [periplasm] → 4-Aminobutanoate [cytosol] + H+ [cytosol]. 4-aminobutyrate transport in via proton symport (periplasm), encoded by WP_016655379.1.
- Acetoacetate [periplasm] + H+ [periplasm] ⇌ Acetoacetate [cytosol] + H+ [cytosol]. Acetoacetate transport via proton symport  (periplasm), encoded by WP_040331219.1.
- Acetaldehyde [periplasm] ⇌ Acetaldehyde [cytosol]. Acetaldehyde reversible transport (periplasm), spontaneous (no gene).
- Cis-Aconitate [periplasm] → Cis-Aconitate [cytosol]. Cisaconitate transport periplasm, no gene assigned.
- O-Acetyl-L-serine [cytosol] → O-Acetyl-L-serine [periplasm]. O-Acetyl-L-serine export via facilitated transport, encoded by WP_016655642.1 or WP_016656933.1.
- Acetate [periplasm] + H+ [periplasm] ⇌ Acetate [cytosol] + H+ [cytosol]. Acetate reversible transport via proton symport (periplasm), encoded by WP_016656896.1.
- Acetate [periplasm] + Sodium [periplasm] ⇌ Acetate [cytosol] + Sodium [cytosol]. Na+/Acetate symport (periplasm), encoded by WP_016654759.1.
- Adenine [periplasm] + H+ [periplasm] ⇌ Adenine [cytosol] + H+ [cytosol]. Adenine transport via proton symport (reversible) (periplasm), encoded by WP_016655131.1 or WP_016655598.1.
- 2-Oxoglutarate [periplasm] + H+ [periplasm] ⇌ 2-Oxoglutarate [cytosol] + H+ [cytosol]. 2-oxoglutarate reversible transport via symport (periplasm), encoded by WP_016656724.1 or WP_016657198.1.
- L-Alanine [periplasm] + H+ [periplasm] → L-Alanine [cytosol] + H+ [cytosol]. L-alanine transport in via proton symport (periplasm), encoded by WP_016656952.1.
- L-Arabinose [cytosol] + H+ [periplasm] → H+ [cytosol] + L-Arabinose [periplasm]. L-arabinose transport via proton antiport (periplasm), encoded by WP_016654518.1.
- L-Arginine [cytosol] + H+ [periplasm] → H+ [cytosol] + L-Arginine [periplasm]. L-arginine transport out via proton antiport (cytoplasm to periplasm), encoded by WP_016655410.1.
- Arsenite [cytosol] + Sodium [periplasm] → Sodium [cytosol] + Arsenite [periplasm]. Arsenite transporter via sodium antiport (periplasm), encoded by WP_016656199.1.
- L-Aspartate [periplasm] + 2 H+ [periplasm] → L-Aspartate [cytosol] + 2 H+ [cytosol]. Aspartate transport via proton symport (2 H) (periplasm), encoded by WP_016656896.1.
- Beta-Alanine [periplasm] + H+ [periplasm] → Beta-Alanine [cytosol] + H+ [cytosol]. Beta-alanine transport in via proton symport (periplasm), encoded by WP_016656952.1.
- ATP [cytosol] + H2O [cytosol] + Butanesulfonate [periplasm] → ADP [cytosol] + Butanesulfonate [cytosol] + H+ [cytosol] + Phosphate [cytosol]. Butanesulfonate transport via ABC system (periplasm), encoded by (WP_016654486.1 and WP_016654487.1 and WP_016655873.1) or (WP_016654487.1 and WP_016655872.1 and WP_016655873.1).
- Butyrate (n-C4:0) [periplasm] + H+ [periplasm] ⇌ Butyrate (n-C4:0) [cytosol] + H+ [cytosol]. Butyrate transport via proton symport, reversible (periplasm), encoded by WP_040331219.1.
- H+ [periplasm] + Benzyl alcohol [periplasm] → H+ [cytosol] + Benzyl alcohol [cytosol]. Benzyl alcohol transport in via proton symport (periplasm), no gene assigned.
- H+ [periplasm] + Benzoate [periplasm] → H+ [cytosol] + Benzoate [cytosol]. Benzoate transport in via proton symport (periplasm), encoded by WP_016656896.1 or WP_040331103.1.
- ATP [cytosol] + H2O [cytosol] + Cys-Gly [periplasm] → ADP [cytosol] + Cys-Gly [cytosol] + H+ [cytosol] + Phosphate [cytosol]. L-Cysteinylglycine (Cys-Gly) transport via ABC system (periplasm), no gene assigned.
- Choline [periplasm] + H+ [periplasm] → Choline [cytosol] + H+ [cytosol]. Choline transport via proton symport (periplasm), encoded by WP_016654761.1.
- Phosphoenolpyruvate [cytosol] + N,N'-diacetylchitobiose [periplasm] → Diacetylchitobiose-6-phosphate [cytosol] + Pyruvate [cytosol]. Chitobiose transport via PEP:Pyr PTS (periplasm), encoded by WP_016657582.1.
- Citrate [periplasm] + H+ [periplasm] → Citrate [cytosol] + H+ [cytosol]. CITt kt, encoded by WP_016655317.1.
- CO2 [periplasm] ⇌ CO2 [cytosol]. CO2 transporter via diffusion (periplasm), spontaneous (no gene).
- Coniferol [periplasm] ⇌ Coniferol [cytosol]. Conyferyl alcohol transport via diffusion   periplasm, no gene assigned.
- ATP [cytosol] + H2O [cytosol] + Chromate [periplasm] → ADP [cytosol] + H+ [cytosol] + Phosphate [cytosol] + Chromate [cytosol]. Chromate transport via ABC system (periplasm), encoded by WP_016655418.1 and WP_016655419.1 and WP_016655420.1 and WP_040331017.1.
- Cytosine [periplasm] + H+ [periplasm] → Cytosine [cytosol] + H+ [cytosol]. Cytosine transport in via proton symport (periplasm), no gene assigned.
- ATP [cytosol] + H2O [cytosol] + D-Cysteine [periplasm] → ADP [cytosol] + D-Cysteine [cytosol] + H+ [cytosol] + Phosphate [cytosol]. D-cysteine uptake via ABC system (periplasm), no gene assigned.
- L-Cysteine [cytosol] → L-Cysteine [periplasm]. L-cysteine export via facilitated transport, encoded by WP_016655642.1 or WP_016656933.1.
- D-Alanine [periplasm] + H+ [periplasm] → D-Alanine [cytosol] + H+ [cytosol]. D-alanine transport in via proton symport (periplasm), encoded by WP_016656952.1.
- H+ [periplasm] + D Arabinose [cytosol] → H+ [cytosol] + D Arabinose [periplasm]. D-arabinose transport via proton antiport (periplasm), encoded by WP_016654518.1 or WP_016657779.1.
- Dihydroxyacetone [periplasm] ⇌ Dihydroxyacetone [cytosol]. Dihydroxyacetone transport via facilitated diffusion (periplasm), no gene assigned.
- H+ [periplasm] + D-Lactate [periplasm] ⇌ H+ [cytosol] + D-Lactate [cytosol]. D-lactate transport via proton symport (periplasm), encoded by WP_016656244.1 or WP_016657927.1.
- H+ [periplasm] + D-Serine [periplasm] → H+ [cytosol] + D-Serine [cytosol]. D-serine transport in via proton symport (periplasm), encoded by WP_016656952.1.
- ATP [cytosol] + H2O [cytosol] + Ethanesulfonate [periplasm] → ADP [cytosol] + Ethanesulfonate [cytosol] + H+ [cytosol] + Phosphate [cytosol]. Ethanesulfonate transport via ABC system (periplasm), encoded by WP_016654485.1 and WP_016654486.1 and WP_016654487.1.
- Ethanol [periplasm] ⇌ Ethanol [cytosol]. Ethanol reversible transport via diffusion (periplasm), spontaneous (no gene).
- ATP [cytosol] + CoA [cytosol] + H+ [periplasm] + Isobutyrate [periplasm] → AMP [cytosol] + H+ [cytosol] + Diphosphate [cytosol] + Isobutyryl-CoA [cytosol]. Fatty-acid--CoA ligase (isobutanoate transport via vectoral Co-A coupling), no gene assigned.
- Formaldehyde [periplasm] ⇌ Formaldehyde [cytosol]. Formaldehyde transport via diffusion (periplasm), spontaneous (no gene).
- GTP [cytosol] + H2O [cytosol] + Fe2+ [periplasm] → Fe2+ [cytosol] + GDP [cytosol] + H+ [cytosol] + Phosphate [cytosol]. Iron (II) transport via ABC system (GTP) (periplasm), encoded by WP_016655451.1.
- GTP [cytosol] + H2O [cytosol] + Fe3+ [periplasm] → Fe3+ [cytosol] + GDP [cytosol] + H+ [cytosol] + Phosphate [cytosol]. Iron (III) transport via ABC system (GTP) (periplasm), encoded by WP_016655451.1.
- ATP [cytosol] + Enterochelin [cytosol] + H2O [cytosol] → ADP [cytosol] + H+ [cytosol] + Phosphate [cytosol] + Enterochelin [periplasm]. Enterochelin transport2 via ABC system periplasm, encoded by WP_016657980.1.
- Fumarate [periplasm] + 2 H+ [periplasm] → Fumarate [cytosol] + 2 H+ [cytosol]. Fumarate transport via proton symport (2 H) (periplasm), encoded by WP_016656896.1.
- ATP [cytosol] + H2O [cytosol] + Sn-Glycero-3-phosphocholine [periplasm] → ADP [cytosol] + Sn-Glycero-3-phosphocholine [cytosol] + H+ [cytosol] + Phosphate [cytosol]. Sn-glycerol-3-phosphocholine transport via ABC system (periplasm), no gene assigned.
- ATP [cytosol] + H2O [cytosol] + Sn-Glycero-3-phosphoethanolamine [periplasm] → ADP [cytosol] + Sn-Glycero-3-phosphoethanolamine [cytosol] + H+ [cytosol] + Phosphate [cytosol]. Sn-glycerol-3-phosphoethanolamine transport via ABC system (periplasm), no gene assigned.
- ATP [cytosol] + H2O [cytosol] + Glycerophosphoserine [periplasm] → ADP [cytosol] + Glycerophosphoserine [cytosol] + H+ [cytosol] + Phosphate [cytosol]. Sn-glycerol-3-phosphoserine transport via ABC system (periplasm), no gene assigned.
- D-Galacturonate [periplasm] + H+ [periplasm] ⇌ D-Galacturonate [cytosol] + H+ [cytosol]. D-galacturonate transport via proton symport, reversible (periplasm), encoded by WP_016656995.1.
- D-Glucose [periplasm] + H+ [periplasm] → D-Glucose [cytosol] + H+ [cytosol]. D-glucose transport in via proton symport (periplasm), encoded by WP_016654665.1.
- D-Glucuronate [periplasm] + H+ [periplasm] ⇌ D-Glucuronate [cytosol] + H+ [cytosol]. D-glucuronate transport via proton symport, reversible (periplasm), encoded by WP_016656995.1.
- L-Glutamate [periplasm] + Sodium [periplasm] → L-Glutamate [cytosol] + Sodium [cytosol]. Na+/glutamate symport (periplasm), encoded by WP_016656546.1 or WP_016657280.1.
- ATP [cytosol] + H2O [cytosol] + Glycine betaine [periplasm] → ADP [cytosol] + Glycine betaine [cytosol] + H+ [cytosol] + Phosphate [cytosol]. Glycine betaine transport via ABC system (periplasm), no gene assigned.
- ATP [cytosol] + H2O [cytosol] + Glycerol 2-phosphate [periplasm] → ADP [cytosol] + Glycerol 2-phosphate [cytosol] + H+ [cytosol] + Phosphate [cytosol]. Sn-Glycerol 2-phosphate transport via ABC system (periplasm), no gene assigned.
- Glycolate [periplasm] + H+ [periplasm] ⇌ Glycolate [cytosol] + H+ [cytosol]. Glycolate transport via proton symport, reversible (periplasm), encoded by WP_016656244.1 or WP_016657927.1.
- Glycolate [periplasm] + Sodium [periplasm] → Glycolate [cytosol] + Sodium [cytosol]. Glycolate transport via sodium symport (periplasm), encoded by WP_016654759.1.
- Glycerol [cytosol] ⇌ Glycerol [periplasm]. Glycerol transport via channel (periplasm), spontaneous (no gene).
- Glycine [periplasm] + H+ [periplasm] → Glycine [cytosol] + H+ [cytosol]. Glycine transport in via proton symport (periplasm), encoded by WP_016656952.1.
- ATP [cytosol] + Reduced glutathione [cytosol] + H2O [cytosol] → ADP [cytosol] + H+ [cytosol] + Phosphate [cytosol] + Reduced glutathione [periplasm]. Glutathione export via ABC system (cytoplasm to periplasm), encoded by WP_016655406.1.
- Guanine [periplasm] + H+ [periplasm] → Guanine [cytosol] + H+ [cytosol]. Guanine transport in via proton symport (periplasm), encoded by WP_016655131.1.
- H2O [periplasm] ⇌ H2O [cytosol]. H2O transport via diffusion (periplasm), spontaneous (no gene).
- Hydrogen sulfide [cytosol] → Hydrogen sulfide [periplasm]. H2s transport (periplasm), spontaneous (no gene).
- 3-hydroxycinnamic acid [periplasm] + H+ [periplasm] ⇌ 3-hydroxycinnamic acid [cytosol] + H+ [cytosol]. 3-hydroxycinnamic acid transport via proton symport, reversible (periplasm), encoded by WP_016657598.1.
- H+ [periplasm] + Hexanoate (n-C6:0) [periplasm] ⇌ H+ [cytosol] + Hexanoate (n-C6:0) [cytosol]. Hexanoate transport via proton symport, reversible (periplasm), encoded by WP_040331219.1.
- H+ [periplasm] + L-Histidine [periplasm] ⇌ H+ [cytosol] + L-Histidine [cytosol]. L-histidine reversible transport via proton symport (periplasm), encoded by WP_016654592.1.
- L-Homoserine [cytosol] + H+ [periplasm] → H+ [cytosol] + L-Homoserine [periplasm]. L-homoserineserine efflux via proton symport, encoded by WP_016655161.1 or WP_040331459.1.
- 3-(3-hydroxy-phenyl)propionate [periplasm] + H+ [periplasm] ⇌ 3-(3-hydroxy-phenyl)propionate [cytosol] + H+ [cytosol]. 3-(3-hydroxyphenyl)propionate transport via proton symport, reversible (periplasm), encoded by WP_016657598.1.
- H+ [periplasm] + Isocitrate [periplasm] ⇌ H+ [cytosol] + Isocitrate [cytosol]. ICITt kt, encoded by WP_016655317.1.
- H+ [periplasm] + L-Isoleucine [periplasm] ⇌ H+ [cytosol] + L-Isoleucine [cytosol]. L-isoleucine reversible transport via proton symport (periplasm), encoded by WP_016656831.1.
- H+ [cytosol] + Indole [cytosol] → H+ [periplasm] + Indole [periplasm]. Indole transport via proton symport, irreversible (periplasm), encoded by WP_016655220.1 or WP_081407204.1 or (WP_016655219.1 and WP_016655220.1) or (WP_016655219.1 and WP_016655220.1 and WP_051145763.1).
- ATP [cytosol] + H2O [cytosol] + Isethionic acid [periplasm] → ADP [cytosol] + H+ [cytosol] + Isethionic acid [cytosol] + Phosphate [cytosol]. Isethionate transport via ABC system (periplasm), encoded by (WP_016654485.1 and WP_016654486.1 and WP_016654487.1) or (WP_016654486.1 and WP_016654487.1 and WP_016655873.1) or (WP_016654487.1 and WP_016655872.1 and WP_016655873.1).
- ATP [cytosol] + H2O [cytosol] + KDO(2)-lipid IV(A) [cytosol] → ADP [cytosol] + H+ [cytosol] + Phosphate [cytosol] + KDO(2)-lipid IV(A) [periplasm]. KDO(2)-lipid IV A transport via ABC system (periplasm), encoded by WP_016656454.1 or WP_016657747.1.
- L-alanine-D-glutamate [periplasm] + H+ [periplasm] → L-alanine-D-glutamate [cytosol] + H+ [cytosol]. L-alanyl-D-glutamate transport in via proton symport (periplasm), encoded by WP_016655852.1.
- L-alanine-L-glutamate [periplasm] + H+ [periplasm] → L-alanine-L-glutamate [cytosol] + H+ [cytosol]. L-alanyl-L-glutamate transport in via proton symport (periplasm), encoded by WP_016655852.1.
- Lactose [cytosol] + H+ [periplasm] → H+ [cytosol] + Lactose [periplasm]. Lactose transport via proton aniport (periplasm), encoded by WP_016654518.1.
- H+ [periplasm] + L-Leucine [periplasm] ⇌ H+ [cytosol] + L-Leucine [cytosol]. L-leucine reversible transport via proton symport (periplasm), encoded by WP_016656831.1.
- H+ [periplasm] + L-Lactate [periplasm] ⇌ H+ [cytosol] + L-Lactate [cytosol]. L-lactate reversible transport via proton symport (periplasm), encoded by WP_016656244.1 or WP_016657927.1.
- 2 H+ [periplasm] + D-Malate [periplasm] → 2 H+ [cytosol] + D-Malate [cytosol]. D-Malate transport via proton symport (2 H) (periplasm), encoded by WP_016656896.1.
- 2 H+ [periplasm] + L-Malate [periplasm] → 2 H+ [cytosol] + L-Malate [cytosol]. Malate transport via proton symport (2 H) (periplasm), encoded by WP_016656896.1.
- Melibiose [cytosol] + H+ [periplasm] → H+ [cytosol] + Melibiose [periplasm]. Melibiose transport in via antiport (periplasm), encoded by WP_016654518.1.
- Methanol [periplasm] ⇌ Methanol [cytosol]. Methanol reversible transport via diffusion (periplasm), spontaneous (no gene).
- ATP [cytosol] + H2O [cytosol] + L-Methionine [periplasm] → ADP [cytosol] + H+ [cytosol] + L-Methionine [cytosol] + Phosphate [cytosol]. L-methionine transport via ABC system (periplasm), encoded by (WP_016655894.1 and WP_016656842.1) or (WP_016655894.1 and WP_016655897.1 and WP_016656842.1).
- H+ [periplasm] + S-Methyl-L-methionine [periplasm] → H+ [cytosol] + S-Methyl-L-methionine [cytosol]. S-methylmethionine permease (periplasm), encoded by WP_016655517.1.
- ATP [cytosol] + H2O [cytosol] + Methanesulfonate [periplasm] → ADP [cytosol] + H+ [cytosol] + Methanesulfonate [cytosol] + Phosphate [cytosol]. Methanesulfonate transport via ABC system (periplasm), encoded by WP_016654485.1 and WP_016654486.1 and WP_016654487.1.
- M-Xylene [periplasm] ⇌ M-Xylene [cytosol]. XYLtpp, no gene assigned.
- H+ [periplasm] + Nicotinate [periplasm] → H+ [cytosol] + Nicotinate [cytosol]. Nicotinic acid transport via proton symport  periplasm, no gene assigned.
- NMN [periplasm] → NMN [cytosol]. NMN permease (periplasm), encoded by WP_016657134.1.
- ATP [cytosol] + H2O [cytosol] + Nitrate [periplasm] → ADP [cytosol] + H+ [cytosol] + Nitrate [cytosol] + Phosphate [cytosol]. Nitrate transport via ABC system (periplasm) (EC 3.6.3.26), no gene assigned.
- 2 H+ [periplasm] + Oxaloacetate [periplasm] → 2 H+ [cytosol] + Oxaloacetate [cytosol]. Oxaloacetate transport via proton symport 2 H  periplasm, encoded by WP_016656896.1 or WP_040331459.1.
- 2 H+ [periplasm] + Orotate [periplasm] → 2 H+ [cytosol] + Orotate [cytosol]. Orotate transport via proton symport (2 H) (periplasm), encoded by WP_016656896.1.
- Formate [cytosol] + Oxalate [periplasm] ⇌ Oxalate [cytosol] + Formate [periplasm]. Oxalate:Formate antiporter (periplasm), no gene assigned.
- ATP [cytosol] + H2O [cytosol] + 1,2-didodecanoyl-sn-glycerol 3-phosphate [cytosol] → ADP [cytosol] + H+ [cytosol] + Phosphate [cytosol] + 1,2-didodecanoyl-sn-glycerol 3-phosphate [periplasm]. Phosphatidate transport via ABC system (n-C12:0, periplasm), encoded by WP_016656454.1 or WP_016657747.1.
- ATP [cytosol] + H2O [cytosol] + 1,2-ditetradecanoyl-sn-glycerol 3-phosphate [cytosol] → ADP [cytosol] + H+ [cytosol] + Phosphate [cytosol] + 1,2-ditetradecanoyl-sn-glycerol 3-phosphate [periplasm]. Phosphatidate transport via ABC system (n-C14:0, periplasm), encoded by WP_016656454.1 or WP_016657747.1.
- ATP [cytosol] + H2O [cytosol] + 1,2-ditetradec-7-enoyl-sn-glycerol 3-phosphate [cytosol] → ADP [cytosol] + H+ [cytosol] + Phosphate [cytosol] + 1,2-ditetradec-7-enoyl-sn-glycerol 3-phosphate [periplasm]. Phosphatidate transport via ABC system (n-C14:1, periplasm), encoded by WP_016656454.1 or WP_016657747.1.
- ATP [cytosol] + H2O [cytosol] + 1,2-dihexadecanoyl-sn-glycerol 3-phosphate [cytosol] → ADP [cytosol] + H+ [cytosol] + Phosphate [cytosol] + 1,2-dihexadecanoyl-sn-glycerol 3-phosphate [periplasm]. Phosphatidate transport via ABC system (n-C16:0, periplasm), encoded by WP_016656454.1 or WP_016657747.1.
- ATP [cytosol] + H2O [cytosol] + 1,2-dihexadec-9-enoyl-sn-glycerol 3-phosphate [cytosol] → ADP [cytosol] + H+ [cytosol] + Phosphate [cytosol] + 1,2-dihexadec-9-enoyl-sn-glycerol 3-phosphate [periplasm]. Phosphatidate transport via ABC system (n-C16:1, periplasm), encoded by WP_016656454.1 or WP_016657747.1.
- ATP [cytosol] + H2O [cytosol] + 1,2-dioctadecanoyl-sn-glycerol 3-phosphate [cytosol] → ADP [cytosol] + H+ [cytosol] + Phosphate [cytosol] + 1,2-dioctadecanoyl-sn-glycerol 3-phosphate [periplasm]. Phosphatidate transport via ABC system (n-C18:0, periplasm), encoded by WP_016656454.1 or WP_016657747.1.
- ATP [cytosol] + H2O [cytosol] + 1,2-dioctadec-11-enoyl-sn-glycerol 3-phosphate [cytosol] → ADP [cytosol] + H+ [cytosol] + Phosphate [cytosol] + 1,2-dioctadec-11-enoyl-sn-glycerol 3-phosphate [periplasm]. Phosphatidate transport via ABC system (n-C18:1, periplasm), encoded by WP_016656454.1 or WP_016657747.1.
- Sodium [periplasm] + Phenylacetic acid [periplasm] ⇌ Sodium [cytosol] + Phenylacetic acid [cytosol]. Phenylacetic acid transport via sodium symport MSF, encoded by WP_016654759.1.
- ATP [cytosol] + H2O [cytosol] + Phosphatidylethanolamine (didodecanoyl, n-C12:0) [cytosol] → ADP [cytosol] + H+ [cytosol] + Phosphate [cytosol] + Phosphatidylethanolamine (didodecanoyl, n-C12:0) [periplasm]. Phosphatidylethanolamine transport via ABC system (n-C12:0, periplasm), encoded by WP_016656071.1 or WP_016656454.1 or WP_016657747.1.
- ATP [cytosol] + H2O [cytosol] + Phosphatidylethanolamine (ditetradecanoyl, n-C14:0) [cytosol] → ADP [cytosol] + H+ [cytosol] + Phosphate [cytosol] + Phosphatidylethanolamine (ditetradecanoyl, n-C14:0) [periplasm]. Phosphatidylethanolamine transport via ABC system (n-C14:0, periplasm), encoded by WP_016656454.1 or WP_016657747.1.
- ATP [cytosol] + H2O [cytosol] + Phosphatidylethanolamine (ditetradec-7-enoyl, n-C14:1) [cytosol] → ADP [cytosol] + H+ [cytosol] + Phosphate [cytosol] + Phosphatidylethanolamine (ditetradec-7-enoyl, n-C14:1) [periplasm]. Phosphatidylethanolamine transport via ABC system (n-C14:1, periplasm), encoded by WP_016656454.1 or WP_016657747.1.
- ATP [cytosol] + H2O [cytosol] + Phosphatidylethanolamine (dihexadecanoyl, n-C16:0) [cytosol] → ADP [cytosol] + H+ [cytosol] + Phosphate [cytosol] + Phosphatidylethanolamine (dihexadecanoyl, n-C16:0) [periplasm]. Phosphatidylethanolamine transport via ABC system (n-C16:0, periplasm), encoded by WP_016656071.1 or WP_016656454.1 or WP_016657747.1.
- ATP [cytosol] + H2O [cytosol] + Phosphatidylethanolamine (dihexadec-9enoyl, n-C16:1) [cytosol] → ADP [cytosol] + H+ [cytosol] + Phosphate [cytosol] + Phosphatidylethanolamine (dihexadec-9enoyl, n-C16:1) [periplasm]. Phosphatidylethanolamine transport via ABC system (n-C16:1, periplasm), encoded by WP_016656071.1 or WP_016656454.1 or WP_016657747.1.
- ATP [cytosol] + H2O [cytosol] + Phosphatidylethanolamine (dioctadecanoyl, n-C18:0) [cytosol] → ADP [cytosol] + H+ [cytosol] + Phosphate [cytosol] + Phosphatidylethanolamine (dioctadecanoyl, n-C18:0) [periplasm]. Phosphatidylethanolamine transport via ABC system (n-C18:0, periplasm), encoded by WP_016656071.1 or WP_016656454.1 or WP_016657747.1.
- ATP [cytosol] + H2O [cytosol] + Phosphatidylethanolamine (dioctadec-11-enoyl, n-C18:1) [cytosol] → ADP [cytosol] + H+ [cytosol] + Phosphate [cytosol] + Phosphatidylethanolamine (dioctadec-11-enoyl, n-C18:1) [periplasm]. Phosphatidylethanolamine transport via ABC system (n-C18:1, periplasm), encoded by WP_016656071.1 or WP_016656454.1 or WP_016657747.1.
- ATP [cytosol] + H2O [cytosol] + Phosphatidylglycerol (didodecanoyl, n-C12:0) [cytosol] → ADP [cytosol] + H+ [cytosol] + Phosphate [cytosol] + Phosphatidylglycerol (didodecanoyl, n-C12:0) [periplasm]. Phosphatidylglycerol transport via ABC system (n-C12:0, periplasm), encoded by WP_016656454.1 or WP_016657747.1.
- ATP [cytosol] + H2O [cytosol] + Phosphatidylglycerol (ditetradecanoyl, n-C14:0) [cytosol] → ADP [cytosol] + H+ [cytosol] + Phosphate [cytosol] + Phosphatidylglycerol (ditetradecanoyl, n-C14:0) [periplasm]. Phosphatidylglycerol transport via ABC system (n-C14:0, periplasm), encoded by WP_016656454.1 or WP_016657747.1.
- ATP [cytosol] + H2O [cytosol] + Phosphatidylglycerol (ditetradec-7-enoyl, n-C14:1) [cytosol] → ADP [cytosol] + H+ [cytosol] + Phosphate [cytosol] + Phosphatidylglycerol (ditetradec-7-enoyl, n-C14:1) [periplasm]. Phosphatidylglycerol transport via ABC system (n-C14:1, periplasm), encoded by WP_016656454.1 or WP_016657747.1.
- ATP [cytosol] + H2O [cytosol] + Phosphatidylglycerol (dihexadecanoyl, n-C16:0) [cytosol] → ADP [cytosol] + H+ [cytosol] + Phosphate [cytosol] + Phosphatidylglycerol (dihexadecanoyl, n-C16:0) [periplasm]. Phosphatidylglycerol transport via ABC system (n-C16:0, periplasm), encoded by WP_016656454.1 or WP_016657747.1.
- ATP [cytosol] + H2O [cytosol] + Phosphatidylglycerol (dihexadec-9-enoyl, n-C16:1) [cytosol] → ADP [cytosol] + H+ [cytosol] + Phosphate [cytosol] + Phosphatidylglycerol (dihexadec-9-enoyl, n-C16:1) [periplasm]. Phosphatidylglycerol transport via ABC system (n-C16:1, periplasm), encoded by WP_016656454.1 or WP_016657747.1.
- ATP [cytosol] + H2O [cytosol] + Phosphatidylglycerol (dioctadecanoyl, n-C18:0) [cytosol] → ADP [cytosol] + H+ [cytosol] + Phosphate [cytosol] + Phosphatidylglycerol (dioctadecanoyl, n-C18:0) [periplasm]. Phosphatidylglycerol transport via ABC system (n-C18:0, periplasm), encoded by WP_016656454.1 or WP_016657747.1.
- ATP [cytosol] + H2O [cytosol] + Phosphatidylglycerol (dioctadec-11-enoyl, n-C18:1) [cytosol] → ADP [cytosol] + H+ [cytosol] + Phosphate [cytosol] + Phosphatidylglycerol (dioctadec-11-enoyl, n-C18:1) [periplasm]. Phosphatidylglycerol transport via ABC system (n-C18:1, periplasm), encoded by WP_016656454.1 or WP_016657747.1.
- ATP [cytosol] + H2O [cytosol] + Phosphatidylglycerophosphate (didodecanoyl, n-C12:0) [cytosol] → ADP [cytosol] + H+ [cytosol] + Phosphate [cytosol] + Phosphatidylglycerophosphate (didodecanoyl, n-C12:0) [periplasm]. Phosphatidylglycerophosphate transport via ABC system (n-C12:0, periplasm), encoded by WP_016656071.1 or WP_016656454.1 or WP_016657747.1.
- ATP [cytosol] + H2O [cytosol] + Phosphatidylglycerophosphate (ditetradecanoyl, n-C14:0) [cytosol] → ADP [cytosol] + H+ [cytosol] + Phosphate [cytosol] + Phosphatidylglycerophosphate (ditetradecanoyl, n-C14:0) [periplasm]. Phosphatidylglycerophosphate transport via ABC system (n-C14:0, periplasm), encoded by WP_016656454.1 or WP_016657747.1.
- ATP [cytosol] + H2O [cytosol] + Phosphatidylglycerophosphate (ditetradec-7-enoyl, n-C14:1) [cytosol] → ADP [cytosol] + H+ [cytosol] + Phosphate [cytosol] + Phosphatidylglycerophosphate (ditetradec-7-enoyl, n-C14:1) [periplasm]. Phosphatidylglycerophosphate transport via ABC system (n-C14:1, periplasm), encoded by WP_016656454.1 or WP_016657747.1.
- ATP [cytosol] + H2O [cytosol] + Phosphatidylglycerophosphate (dihexadecanoyl, n-C16:0) [cytosol] → ADP [cytosol] + H+ [cytosol] + Phosphate [cytosol] + Phosphatidylglycerophosphate (dihexadecanoyl, n-C16:0) [periplasm]. Phosphatidylglycerophosphate transport via ABC system (n-C16:0, periplasm), encoded by WP_016656071.1 or WP_016656454.1 or WP_016657747.1.
- ATP [cytosol] + H2O [cytosol] + Phosphatidylglycerophosphate (dihexadec-9-enoyl, n-C16:1) [cytosol] → ADP [cytosol] + H+ [cytosol] + Phosphate [cytosol] + Phosphatidylglycerophosphate (dihexadec-9-enoyl, n-C16:1) [periplasm]. Phosphatidylglycerophosphate transport via ABC system (n-C16:1, periplasm), encoded by WP_016656071.1 or WP_016656454.1 or WP_016657747.1.
- ATP [cytosol] + H2O [cytosol] + Phosphatidylglycerophosphate (dioctadecanoyl, n-C18:0) [cytosol] → ADP [cytosol] + H+ [cytosol] + Phosphate [cytosol] + Phosphatidylglycerophosphate (dioctadecanoyl, n-C18:0) [periplasm]. Phosphatidylglycerophosphate transport via ABC system (n-C18:0, periplasm), encoded by WP_016656071.1 or WP_016656454.1 or WP_016657747.1.
- ATP [cytosol] + H2O [cytosol] + Phosphatidylglycerophosphate (dioctadec-11-enoyl, n-C18:1) [cytosol] → ADP [cytosol] + H+ [cytosol] + Phosphate [cytosol] + Phosphatidylglycerophosphate (dioctadec-11-enoyl, n-C18:1) [periplasm]. Phosphatidylglycerophosphate transport via ABC system (n-C18:1, periplasm), encoded by WP_016656071.1 or WP_016656454.1 or WP_016657747.1.
- H+ [periplasm] + L-Phenylalanine [periplasm] ⇌ H+ [cytosol] + L-Phenylalanine [cytosol]. L-phenylalanine reversible transport via proton symport (periplasm), encoded by WP_016654592.1 or WP_016655558.1 or WP_016657611.1 or WP_040331259.1.
- 3 Sodium [periplasm] + Phosphate [periplasm] → 3 Sodium [cytosol] + Phosphate [cytosol]. Phosphate transport in via three Na+ symporter (periplasm), encoded by WP_016655954.1.
- Sodium [periplasm] + Propionate (n-C3:0) [periplasm] → Sodium [cytosol] + Propionate (n-C3:0) [cytosol]. Na+/Propionate symporter (periplasm), encoded by WP_016656425.1.
- H+ [periplasm] + Phenylpropanoate [periplasm] ⇌ H+ [cytosol] + Phenylpropanoate [cytosol]. 3-phenylpropionate transport via proton symport, reversible (periplasm), no gene assigned.
- ATP [cytosol] + H2O [cytosol] + L-Prolinylglycine [periplasm] → ADP [cytosol] + H+ [cytosol] + Phosphate [cytosol] + L-Prolinylglycine [cytosol]. L-Prolinylglycine (Pro-Gly) transport via ABC system (periplasm), no gene assigned.
- H+ [periplasm] + L-Proline [periplasm] ⇌ H+ [cytosol] + L-Proline [cytosol]. L-proline reversible transport via proton symport (periplasm), encoded by WP_016655626.1.
- Sodium [periplasm] + L-Proline [periplasm] → Sodium [cytosol] + L-Proline [cytosol]. Na+/Proline-L symporter (periplasm), encoded by WP_016656425.1.
- H+ [periplasm] + Putrescine [periplasm] → H+ [cytosol] + Putrescine [cytosol]. Putrescine transport in via proton symport, encoded by WP_016655232.1.
- P-methyltoluene [periplasm] ⇌ P-methyltoluene [cytosol]. P XYLtpp, no gene assigned.
- Pyridoxamine [periplasm] → Pyridoxamine [cytosol]. Pyridoxamine import, no gene assigned.
- Pyridoxine [periplasm] → Pyridoxine [cytosol]. Pyridoxine import, no gene assigned.
- ATP [cytosol] + H2O [cytosol] + Salmochelin-S4 [cytosol] → ADP [cytosol] + H+ [cytosol] + Phosphate [cytosol] + Salmochelin-S4 [periplasm]. Salmochelin S4 transport via ABC system periplasm, encoded by WP_016657980.1.
- Sodium [periplasm] + L-Serine [periplasm] → Sodium [cytosol] + L-Serine [cytosol]. L-serine via sodium symport (periplasm), encoded by WP_016656388.1.
- H+ [periplasm] + Shikimate [periplasm] → H+ [cytosol] + Shikimate [cytosol]. Shikimate transport in via proton symport (periplasm), encoded by WP_016657892.1.
- ATP [cytosol] + H2O [cytosol] + Sulfite [periplasm] → ADP [cytosol] + H+ [cytosol] + Phosphate [cytosol] + Sulfite [cytosol]. Sulfite transport via ABC system (periplasm), encoded by WP_016655418.1 and WP_016655419.1 and WP_016655420.1 and WP_040331017.1.
- Spermidine [cytosol] + H+ [periplasm] → H+ [cytosol] + Spermidine [periplasm]. Spermidine transport out via proton antiport (periplasm), encoded by WP_016654992.1 or (WP_016654992.1 and WP_016657357.1).
- 2 H+ [periplasm] + Succinate [periplasm] → 2 H+ [cytosol] + Succinate [cytosol]. Succinate transport via proton symport (2 H) (periplasm), encoded by WP_016656896.1.
- Phosphoenolpyruvate [cytosol] + Sucrose [periplasm] → Pyruvate [cytosol] + Sucrose 6-phosphate [cytosol]. Sucrose transport via PEP:Pyr  (periplasm), no gene assigned.
- ATP [cytosol] + H2O [cytosol] + Sulfoacetate [periplasm] → ADP [cytosol] + H+ [cytosol] + Phosphate [cytosol] + Sulfoacetate [cytosol]. Sulfoacetate transport via ABC system (periplasm), no gene assigned.
- Trans 4 Hydroxycinnamate [periplasm] ⇌ Trans 4 Hydroxycinnamate [cytosol]. T4HCINNM transport via diffusion  periplasm, no gene assigned.
- ATP [cytosol] + H2O [cytosol] + Taurine [periplasm] → ADP [cytosol] + H+ [cytosol] + Phosphate [cytosol] + Taurine [cytosol]. Taurine transport via ABC system (periplasm) (EC 3.6.3.36), encoded by (WP_016654485.1 and WP_016654486.1 and WP_016654487.1) or (WP_016654486.1 and WP_016654487.1 and WP_016655873.1) or (WP_016654487.1 and WP_016655872.1 and WP_016655873.1).
- ATP [cytosol] + H2O [cytosol] + Thiamin [periplasm] → ADP [cytosol] + H+ [cytosol] + Phosphate [cytosol] + Thiamin [cytosol]. Thiamine transport via ABC system (periplasm), no gene assigned.
- H+ [periplasm] + Thymidine [periplasm] ⇌ H+ [cytosol] + Thymidine [cytosol]. Thymidine transport in via proton symport (periplasm), no gene assigned.
- H+ [periplasm] + L-Tryptophan [periplasm] ⇌ H+ [cytosol] + L-Tryptophan [cytosol]. L-tryptophan reversible transport via proton symport (periplasm), encoded by WP_016654592.1 or WP_040331259.1.
- H+ [periplasm] + L-Tyrosine [periplasm] ⇌ H+ [cytosol] + L-Tyrosine [cytosol]. L-tyrosine reversible transport via proton symport (periplasm), encoded by WP_016654592.1 or WP_016655558.1 or WP_016657611.1 or WP_040331259.1.
- H+ [periplasm] + 4-Hydroxybenzoate [periplasm] ⇌ 4-Hydroxybenzoate [cytosol] + H+ [cytosol]. UHBZ1t LPAREN pp RPAREN, encoded by WP_016656216.1.
- H+ [periplasm] + Uracil [periplasm] → H+ [cytosol] + Uracil [cytosol]. Uracil transport in via proton symport (periplasm), encoded by WP_016654462.1.
- H+ [periplasm] + L-Valine [periplasm] ⇌ H+ [cytosol] + L-Valine [cytosol]. L-valine reversible transport via proton symport (periplasm), encoded by WP_016656831.1 or (WP_016656123.1 and WP_016656124.1).
- H+ [periplasm] + Xanthine [periplasm] → H+ [cytosol] + Xanthine [cytosol]. Xanthine transport in via proton symport (periplasm), encoded by WP_016655131.1.
- H+ [periplasm] + Xanthosine [periplasm] ⇌ H+ [cytosol] + Xanthosine [cytosol]. Xanthosine transport via proton symport (periplasm), no gene assigned.
- H+ [periplasm] + Arsenate [periplasm] ⇌ Arsenate [cytosol] + H+ [cytosol]. Arsenate reversible transport via symport (periplasm), no gene assigned.
- Arsenate [cytosol] + Sodium [periplasm] → Sodium [cytosol] + Arsenate [periplasm]. Arsenate transporter via sodium antiport (periplasm), encoded by WP_016656199.1.
- H+ [periplasm] + L-Lysine [periplasm] → H+ [cytosol] + L-Lysine [cytosol]. L-lysine transport in via proton symport (periplasm), encoded by WP_016655129.1.
- L-Lysine [cytosol] + H+ [periplasm] → H+ [cytosol] + L-Lysine [periplasm]. L-lysine transport out via proton antiport (cytoplasm to periplasm), encoded by WP_016655161.1 or WP_016655410.1.
- L-Threonine [cytosol] + H+ [periplasm] → H+ [cytosol] + L-Threonine [periplasm]. L-threonine efflux transport via proton antiport (periplasm), encoded by WP_016654464.1 or WP_016657302.1 or WP_040331459.1.
- Sodium [periplasm] + L-Threonine [periplasm] → Sodium [cytosol] + L-Threonine [cytosol]. L-threonine  via sodium symport (periplasm), encoded by WP_016656388.1.

Genes: WP_016656216.1, WP_016656724.1, WP_016655370.1, WP_016655940.1, WP_016656206.1, WP_016657140.1, WP_016655379.1, WP_040331219.1, WP_016655642.1, WP_016656933.1, WP_016656896.1, WP_016654759.1, WP_016655131.1, WP_016655598.1, WP_016657198.1, WP_016656952.1, WP_016654518.1, WP_016655410.1, WP_016656199.1, WP_016654486.1, WP_016654487.1, WP_016655873.1, WP_016655872.1, WP_040331103.1, WP_016654761.1, WP_016657582.1, WP_016655317.1, WP_016655418.1, WP_016655419.1, WP_016655420.1, WP_040331017.1, WP_016657779.1, WP_016656244.1, WP_016657927.1, WP_016654485.1, WP_016655451.1, WP_016657980.1, WP_016656995.1, WP_016654665.1, WP_016656546.1, WP_016657280.1, WP_016655406.1, WP_016657598.1, WP_016654592.1, WP_016655161.1, WP_040331459.1, WP_016656831.1, WP_016655220.1, WP_081407204.1, WP_016655219.1, WP_051145763.1, WP_016656454.1, WP_016657747.1, WP_016655852.1, WP_016655129.1, WP_016655894.1, WP_016656842.1, WP_016655897.1, WP_016655517.1, WP_016657134.1, WP_016656071.1, WP_016655558.1, WP_016657611.1, WP_040331259.1, WP_016655954.1, WP_016656425.1, WP_016655626.1, WP_016655232.1, WP_016656388.1, WP_016657892.1, WP_016654992.1, WP_016657357.1, WP_016654464.1, WP_016657302.1, WP_016654462.1, WP_016656123.1, WP_016656124.1